Selenocysteinyl-tRNA(Sec) biosynthesis in Parvimonas micra

Class: Aminoacyl-tRNA biosynthesis. Proteins placed by automatic annotation (unreviewed entries).

Sub-pathway: L-seryl-tRNA(Sec) from L-serine and tRNA(Sec)
Step 1 of 1: serine--tRNA ligase (EC 6.1.1.11). Genes: serS (NW74_01020, A0A0B4S0K3)
  tRNA(Sec) + L-serine + ATP = L-seryl-tRNA(Sec) + AMP + diphosphate + H(+) [RHEA:42580]
  tRNA(Ser) + L-serine + ATP = L-seryl-tRNA(Ser) + AMP + diphosphate + H(+) [RHEA:12292]

Sub-pathway: selenocysteinyl-tRNA(Sec) from L-seryl-tRNA(Sec) (bacterial route)
Step 1 of 1: L-seryl-tRNA(Sec) selenium transferase (EC 2.9.1.1). Genes: selA (NW74_03815, A0A0B4S205)
  L-seryl-tRNA(Sec) + selenophosphate + H(+) = L-selenocysteinyl-tRNA(Sec) + phosphate [RHEA:22728]
